Organism: Sphingobacterium yanglingense. Proteins placed by automatic annotation (unreviewed entries).

Sub-pathway: L-threonine from L-aspartate
Step 1 of 5: aspartate kinase (EC 2.7.2.4). Genes: CLV99_1418 (A0A4R6WIH3), CLV99_2035 (A0A4V6PXF3)
  L-aspartate + ATP = 4-phospho-L-aspartate + ADP [RHEA:23776]
Step 1 of 5: aspartate kinase (EC 2.7.2.4); homoserine dehydrogenase (EC 1.1.1.3). Genes: CLV99_3022 (A0A4V3DDG2)
  L-aspartate + ATP = 4-phospho-L-aspartate + ADP [RHEA:23776]
  L-homoserine + NAD(+) = L-aspartate 4-semialdehyde + NADH + H(+) [RHEA:15757]
  L-homoserine + NADP(+) = L-aspartate 4-semialdehyde + NADPH + H(+) [RHEA:15761]
Step 2 of 5: aspartate-semialdehyde dehydrogenase (EC 1.2.1.11). Genes: asd (CLV99_4063, A0A4R6WJ03)
  L-aspartate 4-semialdehyde + phosphate + NADP(+) = 4-phospho-L-aspartate + NADPH + H(+) [RHEA:24284]
Step 3 of 5: homoserine dehydrogenase (EC 1.1.1.3). Genes: CLV99_2435 (A0A4R6WGZ3)
  L-homoserine + NADP(+) = L-aspartate 4-semialdehyde + NADPH + H(+) [RHEA:15761]
Step 4 of 5: homoserine kinase (EC 2.7.1.39). Genes: thrB (CLV99_3021, A0A4R6WEI7)
  L-homoserine + ATP = O-phospho-L-homoserine + ADP + H(+) [RHEA:13985]
Step 5 of 5: threonine synthase (EC 4.2.3.1). Genes: CLV99_3020 (A0A4R6WE45)
  O-phospho-L-homoserine + H2O = L-threonine + phosphate [RHEA:10840]

Pathway: L-threonine biosynthesis (amino-acid biosynthesis) in Sphingobacterium yanglingense.
